L-lysine biosynthesis via AAA pathway in Candidatus Chloroploca asiatica

Class: Amino-acid biosynthesis. Proteins placed by automatic annotation (unreviewed entries).

Sub-pathway: L-alpha-aminoadipate from 2-oxoglutarate
Step 1 of 5: homocitrate synthase (EC 2.3.3.14). Genes: A9Q02_20155 (A0A2H3KGL6)
  acetyl-CoA + 2-oxoglutarate + H2O = (2R)-homocitrate + CoA + H(+) [RHEA:12929]

Sub-pathway: L-lysine from L-alpha-aminoadipate (Thermus route)
Step 2 of 5: [amino-group carrier protein]-L-2-aminoadipate 6-kinase (EC 2.7.2.17). Genes: lysZ (A9Q02_10265, A0A2H3L5I4)
  [amino-group carrier protein]-C-terminal-N-(1,4-dicarboxybutan-1-yl)-L-glutamine + ATP = [amino-group carrier protein]-C-terminal-N-(1-carboxy-5-phosphooxy-5-oxopentan-1-yl)-L-glutamine + ADP [RHEA:41944]
Step 3 of 5: [amino-group carrier protein]-6-phospho-L-2-aminoadipate reductase (EC 1.2.1.103). Genes: lysY (A9Q02_20125, A0A2H3KIB7)
  [amino-group carrier protein]-C-terminal-N-(1-carboxy-5-oxopentan-1-yl)-L-glutamine + phosphate + NADP(+) = [amino-group carrier protein]-C-terminal-N-(1-carboxy-5-phosphooxy-5-oxopentan-1-yl)-L-glutamine + NADPH + H(+) [RHEA:41948]
Step 4 of 5: [amino group carrier protein]-gamma-(L-lysyl)-L-glutamate aminotransferase (EC 2.6.1.118). Genes: lysJ (A9Q02_14340, A0A2H3L9C0)
  [amino-group carrier protein]-C-terminal-gamma-(L-lysyl)-L-glutamate + 2-oxoglutarate = [amino-group carrier protein]-C-terminal-N-(1-carboxy-5-oxopentan-1-yl)-L-glutamine + L-glutamate [RHEA:41952]
Step 5 of 5: [amino group carrier protein]-lysine hydrolase (EC 3.5.1.130). Genes: lysK (A9Q02_07830, A0A2H3L349)
  [amino-group carrier protein]-C-terminal-gamma-(L-lysyl)-L-glutamate + H2O = [amino-group carrier protein]-C-terminal-L-glutamate + L-lysine [RHEA:48684]
